# Streptomycin biosynthesis - Vibrio diabolicus
KEGG pathway vdb00521
Organism: Vibrio diabolicus (Prokaryotes > Bacteria > other Gammaproteobacteria > Vibrio)
Genes are placed on KEGG's reference pathway by orthology. The organism may not use every step.
Class: Metabolism > Biosynthesis of other secondary metabolites

Streptomycin is an aminocyclitol-aminoglycoside antibiotic produced by Streptomyces griseus. Streptomycin consists of aminocyclitol (streptidine), 6-deoxyhexose (streptose), and N-methyl-L-glucosamine moieties, which are formed by independent biosynthetic pathways. All of the moieties are derived from D-glucose. The streptidine moiety is synthesized via myo-inositol, which is then oxidized at C-1 and transaminated to give scyllo-inosamine. After phosphorylation, the compound is transamidinated by arginine. The same procedure is repeated at the C-3 position. The streptose moiety is made from D-glucose via a dTDP-glucose pathway. The exact biosynthetic route for the N-methyl-L-glucosamine moiety is unknown, though the biosynthetic gene cluster have been proposed.

[dTDP-L-Rha biosynthesis, Glc-1P => dTDP-L-Rha (module M00793, partly present)]
Step 1: D-Glucose 1-phosphate => dTDP-glucose. dTTP + D-Glucose 1-phosphate <=> Diphosphate + dTDP-glucose (R02328, EC 2.7.7.24). Catalysed by glucose-1-phosphate thymidylyltransferase: rfbA (AL552_09345).
Step 2: dTDP-glucose => dTDP-4-oxo-6-deoxy-D-glucose. dTDP-glucose <=> dTDP-4-oxo-6-deoxy-D-glucose + H2O (R06513, EC 4.2.1.46). Catalysed by dTDP-glucose 4,6-dehydratase: rfbB (AL552_09340).
Step 3: dTDP-4-oxo-6-deoxy-D-glucose => dTDP-4-dehydro-beta-L-rhamnose. Reaction R06514. No gene is listed for this step.
Step 4: dTDP-4-dehydro-beta-L-rhamnose => dTDP-L-rhamnose. Reaction R02777. No gene is listed for this step.

[Further reactions]
* D-Glucose 1-phosphate <=> D-Glucose 6-phosphate (R08639, EC 5.4.2.2). Catalysed by phosphoglucomutase: AL552_12585.
* 1D-myo-Inositol 3-phosphate => myo-Inositol. 1D-myo-Inositol 3-phosphate + H2O <=> myo-Inositol + Orthophosphate (R01187, EC 3.1.3.25). Catalysed by myo-inositol-1(or 4)-monophosphatase: AL552_11315.

[Compounds on the reference map, across all species]
D-Glucose; D-Glucose 6-phosphate; D-Glucose 1-phosphate; myo-Inositol; Streptomycin; dTDP-4-dehydro-beta-L-rhamnose; 2,4,6/3,5-Pentahydroxycyclohexanone; dTDP-glucose; Streptidine 6-phosphate; Streptomycin 6-phosphate; 1-Amino-1-deoxy-scyllo-inositol; Dihydrostreptomycin 6-phosphate; 1-Amino-1-deoxy-scyllo-inositol 4-phosphate; 1-Guanidino-1-deoxy-scyllo-inositol 4-phosphate; 1D-1-Guanidino-3-amino-1,3-dideoxy-scyllo-inositol; dTDP-L-rhamnose; dTDP-L-dihydrostreptose; 1D-myo-Inositol 3-phosphate; 1-Guanidino-1-deoxy-scyllo-inositol; 1D-1-Guanidino-1-deoxy-3-dehydro-scyllo-inositol; O-(1->4)-alpha-L-Dihydrostreptosyl-streptidine 6-phosphate; NDP-N-methyl-L-glucosamine; N1-Amidinostreptamine 6-phosphate; dTDP-4-oxo-6-deoxy-D-glucose

[Related pathways]
* Polyketide sugar unit biosynthesis
